MapMan bin: Protein biosynthesis > ribosome biogenesis > large ribosomal subunit (LSU) > LSU processome > pre-60S ribosomal subunit nuclear assembly > assembly factor (NSA1)
Species: Oryza sativa Kitaake
Database: MapMan bin assignment (PLAZA 5.0)
Identifier: 17.1.2.2.1.3
Parent bin: Protein biosynthesis > ribosome biogenesis > large ribosomal subunit (LSU) > LSU processome > pre-60S ribosomal subunit nuclear assembly

Genes assigned to this bin (1):
- OsKitaake07g155100
